A KEGG organism pathway
Organism: Zobellella denitrificans (Prokaryotes > Bacteria > other Gammaproteobacteria > Zobellella)
Genes are placed on KEGG's reference pathway by orthology. The organism may not use every step.

## Genes
AN401_03945: D-alanyl-D-alanine dipeptidase [K08641; EC 3.4.13.22]
AN401_06745: D-alanyl-D-alanine dipeptidase [K08641; EC 3.4.13.22]
AN401_16230: D-alanine--D-alanine ligase [K01921; EC 6.3.2.4]
alr (AN401_15575): alanine racemase [K01775; EC 5.1.1.1]
murF (AN401_16260): UDP-N-acetylmuramoyl-tripeptide--D-alanyl-D-alanine ligase [K01929; EC 6.3.2.10]
AN401_16255: phospho-N-acetylmuramoyl-pentapeptide-transferase [K01000; EC 2.7.8.13]
murG (AN401_16240): UDP-diphospho-muramoylpentapeptide beta-N-acetylglucosaminyltransferase [K02563; EC 2.4.1.227]

This pathway is Vancomycin resistance - Zobellella denitrificans.
KEGG pathway zdf01502
Class: Human Diseases > Drug resistance: antimicrobial
